Selenocysteinyl-tRNA(Sec) biosynthesis in Kocuria coralli

Class: Aminoacyl-tRNA biosynthesis. Proteins placed by automatic annotation (unreviewed entries).

Sub-pathway: L-seryl-tRNA(Sec) from L-serine and tRNA(Sec)
Step 1 of 1: serine--tRNA ligase (EC 6.1.1.11). Genes: serS (FCK90_08300, A0A5J5KYY7)
  tRNA(Ser) + L-serine + ATP = L-seryl-tRNA(Ser) + AMP + diphosphate + H(+) [RHEA:12292]
  tRNA(Sec) + L-serine + ATP = L-seryl-tRNA(Sec) + AMP + diphosphate + H(+) [RHEA:42580]

Sub-pathway: selenocysteinyl-tRNA(Sec) from L-seryl-tRNA(Sec) (bacterial route)
Step 1 of 1: L-seryl-tRNA(Sec) selenium transferase (EC 2.9.1.1). Genes: selA (FCK90_04695, A0A5J5L0W8)
  L-seryl-tRNA(Sec) + selenophosphate + H(+) = L-selenocysteinyl-tRNA(Sec) + phosphate [RHEA:22728]
